RHPN1: predicted functional interactions
Reactome functional interaction network. Organism: Homo sapiens.

RHPN1 has a predicted functional interaction (classifier score) with RHPN2 (0.93), TRIM55 (0.91).